MapMan bin: Lipid metabolism > lipid degradation > sphingolipid degradation > glucosylceramidase (GCD)
Species: Utricularia gibba
Database: MapMan bin assignment (PLAZA 5.0)
Identifier: 5.7.5.1
Parent bin: Lipid metabolism > lipid degradation > sphingolipid degradation

Genes assigned to this bin (2):
- unitig_26.g9976
- unitig_749.g14217
